ATP-dependent chromatin remodeling - Rhopilema esculentum
KEGG pathway res03082
Organism: Rhopilema esculentum (Eukaryotes > Animals > other Eumetazoa > Cnidarians)
Projected from a reference pathway through KEGG orthologs, so not all of it need apply to this organism.
Only part of this genome's gene assignments is listed here.
Class: Genetic Information Processing > Chromosome

## Genes
  135694077: DNA polymerase epsilon subunit 3-like [K02326; EC 2.7.7.7]
  135686810: ruvB-like 1 [K04499; EC 5.6.2.4]
  135693200: ubiquitin carboxyl-terminal hydrolase isozyme L5-like [K05610; EC 3.4.19.12]
  135691582: actin, cytoplasmic [K05692]
  135691782: actin, non-muscle 6.2 [K05692]
  135692991: actin, cytoplasmic [K05692]
  135689097: histone deacetylase 1-like [K06067; EC 3.5.1.98]
  135682065: LOW QUALITY PROTEIN: transformation\/transcription domain-associated protein-like [K08874]
  135690605: LOW QUALITY PROTEIN: transcriptional repressor protein YY1-like [K09201]
  135685825: histone-binding protein RBBP7 [K10752]
  135685056: histone H2A [K11251]
  135685181: histone H2A [K11251]
  135685188: histone H2A [K11251]
  135685869: histone H2A [K11251]
  135689317: histone H2A [K11251]
  135689719: core histone macro-H2A.1-like [K11251]
  135689771: histone H2A.V [K11251]
  135691507: histone H2A [K11251]
  135692009: histone H2A [K11251]
  135693086: histone H2A [K11251]
  135693104: histone H2A [K11251]
  135693115: histone H2A [K11251]
  135695796: histone H2A [K11251]
  135693380: histone acetyltransferase KAT5-like isoform X1 [K11304; EC 2.3.1.48]
  135692481: inhibitor of growth protein 3-like [K11319]
  135682109: enhancer of polycomb homolog 1-like [K11322]
  135694318: DNA methyltransferase 1-associated protein 1-like [K11324]
  135695361: ruvB-like 2 [K11338; EC 5.6.2.3]
  135686822: mortality factor 4-like protein 1 [K11339]
  135688084: YEATS domain-containing protein 4-like [K11341]
  135691192: MRG\/MORF4L-binding protein-like [K11343]
  135685161: chromatin modification-related protein MEAF6-like [K11344]
  135687375: methyl-CpG-binding domain protein 2-like isoform X1 [K11590]
  135693047: methyl-CpG-binding domain protein 2-like [K11590]
  135687979: chromodomain-helicase-DNA-binding protein 5-like isoform X1 [K11643; EC 5.6.2.-]
  135694717: transcription activator BRG1-like isoform X1 [K11647; EC 5.6.2.-]
  135683737: SWI\/SNF-related matrix-associated actin-dependent regulator of chromatin subfamily B member 1-like [K11648]
  135681997: SWI\/SNF complex subunit SMARCC1-like [K11649]
  135681973: SWI\/SNF-related matrix-associated actin-dependent regulator of chromatin subfamily D member 1-like [K11650]
  135682665: SWI\/SNF-related matrix-associated actin-dependent regulator of chromatin subfamily E member 1-like [K11651]
  135681056: actin-like protein 6B [K11652]
  135685908: SWI\/SNF-related matrix-associated actin-dependent regulator of chromatin subfamily A member 5-like [K11654; EC 5.6.2.-]
  135689375: bromodomain adjacent to zinc finger domain protein 1A-like isoform X1 [K11655]
  135682734: chromatin accessibility complex protein 1-like [K11656]
  135688300: metastasis-associated protein MTA3-like isoform X1 [K11660]
  135683323: helicase domino-like isoform X1 [K11661; EC 5.6.2.-]
  135682161: actin-related protein 6-like [K11662]
  135684883: zinc finger HIT domain-containing protein 1-like isoform X1 [K11663]
  135688039: vacuolar protein sorting-associated protein 72 homolog [K11664]
  135685596: chromatin-remodeling ATPase INO80-like [K11665; EC 5.6.2.-]
  135683463: INO80 complex subunit B-like [K11666]
  135688720: INO80 complex subunit C-like [K11667]
  135683844: uncharacterized protein LOC135683844 [K11669]
  135684403: nuclear factor related to kappa-B-binding protein-like [K11671]
  135693507: actin-related protein 5-like isoform X1 [K11672]
  135692153: actin-related protein 8-like [K11673]
  135681365: microspherule protein 1-like isoform X1 [K11674]
  135690642: bromodomain-containing protein 7-like [K11723]
  135689462: uncharacterized protein LOC135689462 [K11726; EC 3.6.1.1]
  135692598: protein polybromo-1-like [K11757]
  135690126: zinc finger protein ubi-d4-like [K13196]
  135682272: bromodomain adjacent to zinc finger domain protein 2B-like isoform X1 [K15224]
  135681645: PHD finger protein 10-like [K22197]
  135687754: uncharacterized protein LOC135687754 [K23406]
  135695345: B-cell CLL\/lymphoma 7 protein family member A-like isoform X1 [K25605]
